# Predicted complex MTBP-TSTD2
Organism: Homo sapiens
Complex Portal accession: CPX-13280

Components:
- TSTD2 (Thiosulfate sulfurtransferase/rhodanese-like domain-containing protein 2, UniProt Q5T7W7)
- MTBP (Mdm2-binding protein, UniProt Q96DY7)

hu.MAP: huMAP3_12299.1
Evidence: machine learning method evidence used in automatic assertion (ECO:0008004)